Lactobacillus acidifarinae DSM 19394 (Tjmoutinho/Lactobacillus): Phenylalanine, tyrosine and tryptophan biosynthesis
Organism: Levilactobacillus acidifarinae DSM 19394 = JCM 15949
9 reactions and 8 genes.
The model file names no subsystems; reactions are grouped by the subsystem or pathway that their identifiers have in BiGG, VMH, KEGG or MetaCyc, so a group may be only a fragment of its pathway.

1. ATP:shikimate 3-phosphotransferase (rxn01739_c), EC 2.7.1.71
   ATP + Shikimate ⇌ ADP + H+ + 3-phosphoshikimate  (cytosol)
   Genes: 1423715_._3_._peg_._9

2. Shikimate:NADP+ 3-oxidoreductase (rxn01740_c), EC 1.1.1.25, 1.1.1.282
   NADP + Shikimate ⇌ NADPH + H+ + 3-Dehydroshikimate  (cytosol)
   Genes: 1423715_._3_._peg_._2365

3. 5-O-(1-Carboxyvinyl)-3-phosphoshikimate phosphate-lyase (chorismate-forming) (rxn01255_c), EC 4.2.3.5
   5-O--1-Carboxyvinyl-3-phosphoshikimate → Phosphate + Chorismate  (cytosol)
   Genes: 1423715_._3_._peg_._13

4. L-arogenate:2-oxoglutarate aminotransferase (rxn01270_c), EC 2.6.1.57, 2.6.1.78
   Oxaloacetate + Pretyrosine ⇌ L-Aspartate + Prephenate  (cytosol)
   Genes: 1423715_._3_._peg_._533

5. Prephenate:NAD+ oxidoreductase(decarboxylating) (rxn01268_c), EC 1.3.1.12
   NAD + Prephenate → NADH + CO2 + p-hydroxyphenylpyruvate  (cytosol)
   Genes: 1423715_._3_._peg_._10

6. Prephenate:NADP+ oxidoreductase(decarboxylating) (rxn01269_c), EC 1.3.1.13
   NADP + Prephenate → NADPH + CO2 + p-hydroxyphenylpyruvate  (cytosol)
   Genes: 1423715_._3_._peg_._10

7. Phosphoenolpyruvate:D-erythrose-4-phosphate C-(1-carboxyvinyl)transferase (phosphate hydrolysing, 2-carboxy-2-oxoethyl-forming) (rxn01332_c), EC 2.5.1.54, 4.1.2.15
   H2O + Phosphoenolpyruvate + D-Erythrose4-phosphate → Phosphate + DAHP  (cytosol)
   Genes: 1423715_._3_._peg_._1755

8. 2-Dehydro-3-deoxy-D-arabino-heptonate 7-phosphate phosphate-lyase (cyclyzing) (rxn02212_c), EC 4.2.3.4
   DAHP → Phosphate + 5-Dehydroquinate  (cytosol)
   Genes: 1423715_._3_._peg_._1756

9. 3-Dehydroquinate hydro-lyase (rxn02213_c), EC 4.2.1.10
   5-Dehydroquinate → H2O + 3-Dehydroshikimate  (cytosol)
   Genes: 1423715_._3_._peg_._2363

Genes: 1423715_._3_._peg_._9, 1423715_._3_._peg_._10, 1423715_._3_._peg_._1756, 1423715_._3_._peg_._2365, 1423715_._3_._peg_._13, 1423715_._3_._peg_._533, 1423715_._3_._peg_._2363, 1423715_._3_._peg_._1755